LPS core biosynthesis in Kaistia hirudinis

Class: Bacterial outer membrane biogenesis. Proteins placed by automatic annotation (unreviewed entries).

Member: D-glycero-beta-D-manno-heptose 1-phosphate adenylyltransferase (EC 2.7.7.70); D-glycero-beta-D-manno-heptose-7-phosphate kinase (EC 2.7.1.167). Genes: hldE (GGR25_000381, A0A840AIG2)
  D-glycero-beta-D-manno-heptose 1-phosphate + ATP + H(+) = ADP-D-glycero-beta-D-manno-heptose + diphosphate [RHEA:27465]
  D-glycero-beta-D-manno-heptose 7-phosphate + ATP = D-glycero-beta-D-manno-heptose 1,7-bisphosphate + ADP + H(+) [RHEA:27473]
Member: lipid IVA 3-deoxy-D-manno-octulosonic acid transferase (EC 2.4.99.12). Genes: GGR25_001533 (A0A840AMI7)
  lipid IVA (E. coli) + CMP-3-deoxy-beta-D-manno-octulosonate = alpha-Kdo-(2->6)-lipid IVA (E. coli) + CMP + H(+) [RHEA:28066]
